Pathway: DNA replication - Erwinia tasmaniensis
KEGG pathway eta03030
Organism: Erwinia tasmaniensis (Prokaryotes > Bacteria > Enterobacteria > Erwinia)
The steps and any description are KEGG's general ones. This genome's genes are matched to them by orthology.
Class: Genetic Information Processing > Replication and repair

A complex network of interacting proteins and enzymes is required for DNA replication. Generally, DNA replication follows a multistep enzymatic pathway. At the DNA replication fork, a DNA helicase (DnaB or MCM complex) precedes the DNA synthetic machinery and unwinds the duplex parental DNA in cooperation with the SSB or RPA. On the leading strand, replication occurs continuously in a 5 to 3 direction, whereas on the lagging strand, DNA replication occurs discontinuously by synthesis and joining of short Okazaki fragments. In prokaryotes, the leading strand replication apparatus consists of a DNA polymerase (pol III core), a sliding clamp (beta), and a clamp loader (gamma delta complex). The DNA primase (DnaG) is needed to form RNA primers. Normally, during replication of the lagging-strand DNA template, an RNA primer is removed either by an RNase H or by the 5 to 3 exonuclease activity of DNA pol I, and the DNA ligase joins the Okazaki fragments. In eukaryotes, three DNA polymerases (alpha, delta, and epsilon) have been identified. DNA primase forms a permanent complex with DNA polymerase alpha. PCNA and RFC function as a clamp and a clamp loader. FEN 1 and RNase H1 remove the RNA from the Okazaki fragments and DNA ligase I joins the DNA.

Genes
* holE (ETA_15050): DNA polymerase III theta subunit [K02345; EC 2.7.7.7]
* dnaQ (ETA_26340): DNA polymerase III epsilon subunit [K02342; EC 2.7.7.7]
* dnaE (ETA_09050): DNA polymerase III subunit alpha [K02337; EC 2.7.7.7]
* dnaX (ETA_24740): DNA polymerase III subunit tau [K02343; EC 2.7.7.7]
* holB (ETA_20160): DNA polymerase III, delta' subunit [K02341; EC 2.7.7.7]
* holA (ETA_23490): DNA polymerase III, delta subunit [K02340; EC 2.7.7.7]
* holD (ETA_06070): DNA polymerase III, psi subunit [K02344; EC 2.7.7.7]
* holC (ETA_03690): DNA polymerase III, chi subunit HolC [K02339; EC 2.7.7.7]
* dnaN (ETA_34520): DNA polymerase III subunit beta [K02338; EC 2.7.7.7]
* dnaB (ETA_30940): Replicative DNA helicase [K02314; EC 5.6.2.3]
* dnaG (ETA_04160): DNA primase [K02316; EC 2.7.7.101]
* ssb (ETA_30850): Single-strand binding protein [K03111]
* rnhA (ETA_26350): Putative ribonuclease H (RNase H) [K03469; EC 3.1.26.4]
* rnhB (ETA_09040): Ribonuclease HII [K03470; EC 3.1.26.4]
* polA (ETA_00240): DNA polymerase I [K02335; EC 2.7.7.7]
* ETA_00440: Putative NAD-dependent DNA ligase [K01972; EC 6.5.1.2]
* lig (ETA_11030): DNA ligase [K01972; EC 6.5.1.2]
